Ether lipid metabolism in Loxodonta africana
Subsystem of 9785 (GEMsforTrophicLevels), a genome-scale metabolic model of Loxodonta africana. It holds 16 reactions and 49 genes.

1. HMR_0703, EC 1.2.1.2
   2 H+ + 2 NADPH + palmitoyl-CoA → CoA + hexadecanol + 2 NADP+  (peroxisome)
   Genes: FAR1 or FAR2
   Evidence: PMID 15220348

2. HMR_0706, EC 2.3.1.42
   1-palmitoyl-dihydroxyacetone-phosphate + hexadecanol → GO3P + H+ + palmitate  (peroxisome)
   Genes: GNPAT
   Evidence: PMID 10215861, 10692424, 10415121

3. HMR_0705, EC 2.3.1.42
   DHAP + palmitoyl-CoA → 1-palmitoyl-dihydroxyacetone-phosphate + CoA  (peroxisome)
   Genes: GNPAT
   Evidence: PMID 10215861, 9536089, 11237722, 8186247

4. HMR_0708, EC 2.3.1.42
   GO3P + H+ + NADPH → 1-hexadecylglycerol-3-phosphate + NADP+  (cytosol)
   Genes: GNPAT
   Evidence: PMID 2335525

5. HMR_7598, EC 3.1.3.4
   2-acyl-1-alkyl-sn-glycero-3-phosphate + H2O → 1-alkyl-2-acylglycerol + Pi  (cytosol)
   Genes: LPIN1 or LPIN2 or PLPPR4 or PLPP4 or LPIN3 or PLPP1 or PLPPR3 or PLPP5 or PLPP3 or PLPP2 or PLPPR2

6. HMR_7600, EC 2.7.8.2
   1-alkyl-2-acylglycerol + CDP-choline → 1-radyl-2-acyl-sn-glycero-3-phosphocholine + CMP + H+  (cytosol)
   Genes: CHPT1 or CEPT1

7. HMR_7615, EC 3.1.1.4
   1-radyl-2-acyl-sn-glycero-3-phosphocholine + H2O → 1-organyl-2-lyso-sn-glycero-3-phosphocholine + H+ + fatty acid pool  (cytosol)
   Genes: PLA2G2D or ENSLAFG00000000361 or PLA2G12A or PLA2G4A or PLB1 or PLA2G2C or PLA2G4D or PLA2G4F or PLA2G4E or PLA2G6 or PLA2G5 or PLA2G12B or LOC100672052 or PLA2G3 or ENSLAFG00000012993 or PLA2G2E or PLA2G2F or ENSLAFG00000023126 or ENSLAFG00000023290 or PLA2G10 or PLA2G1B

8. HMR_7614, EC 2.3.1.23
   1-organyl-2-lyso-sn-glycero-3-phosphocholine + acyl-CoA pool → 1-radyl-2-acyl-sn-glycero-3-phosphocholine + CoA  (cytosol)
   Genes: LPCAT3 or LPCAT2 or LPCAT4 or ENSLAFG00000029362 or ENSLAFG00000031736

9. HMR_7604, EC 2.7.8.1
   1-alkenyl-2-acylglycerol + CDP-ethanolamine ⇌ CMP + H+ + O-1-alk-1-enyl-2-acyl-sn-glycero-3-phosphoethanolamine  (cytosol)
   Genes: CEPT1 or ENSLAFG00000020893

10. HMR_7603, EC 3.1.1.4
   H2O + O-1-alk-1-enyl-2-acyl-sn-glycero-3-phosphoethanolamine → 1-(1-alkenyl)-sn-glycero-3-phosphoethanolamine + H+ + fatty acid pool  (cytosol)
   Genes: PLA2G2D or ENSLAFG00000000361 or PLA2G12A or PLA2G4A or PLB1 or PLA2G2C or PLA2G4D or PLA2G4F or PLA2G4E or PLA2G6 or PLA2G5 or PLA2G12B or LOC100672052 or PLA2G3 or ENSLAFG00000012993 or PLA2G2E or PLA2G2F or ENSLAFG00000023126 or ENSLAFG00000023290 or PLA2G10 or PLA2G1B

11. HMR_7602, EC 2.3.1.23
   1-(1-alkenyl)-sn-glycero-3-phosphoethanolamine + acyl-CoA pool → CoA + O-1-alk-1-enyl-2-acyl-sn-glycero-3-phosphoethanolamine  (cytosol)
   Genes: LPCAT3 or LPCAT2 or LPCAT4 or ENSLAFG00000029362 or ENSLAFG00000031736

12. HMR_7605, EC 3.1.4.4
   H2O + O-1-alk-1-enyl-2-acyl-sn-glycero-3-phosphoethanolamine → 2-acyl-1-(1-alkenyl)-sn-glycero-3-phosphate + ethanolamine + H+  (cytosol)
   Genes: PLD1 or PLD4 or PLD2 or PLD3

13. HMR_7606, EC 3.1.4.38
   1-(1-alkenyl)-sn-glycero-3-phosphoethanolamine + H2O → 1-(1-alkenyl)-sn-glycerol + ethanolamine-phosphate + H+  (cytosol)
   Genes: ENPP6

14. HMR_7607, EC 3.1.4.39
   1-(1-alkenyl)-sn-glycero-3-phosphoethanolamine + H+ + H2O → 1-(1-alkenyl)-sn-glycero-3-phosphate + ethanolamine  (cytosol)
   Genes: ENPP2

15. HMR_7610, EC 2.7.8.2
   1-alkyl-2-acetyl-sn-glycerol + CDP-choline ⇌ 2-acetyl-1-alkyl-sn-glycero-3-phosphocholine + CMP + H+  (cytosol)
   Genes: CHPT1 or CEPT1

16. fatty acyl-CoA reduction (HMR_10061)
   2 H+ + 2 NADPH + acyl-CoA pool → CoA + 2 NADP+ + Hydroxy Alkyl Chain  (peroxisome)
   Genes: FAR1 or FAR2

Genes: FAR1, FAR2, GNPAT, LPIN1, LPIN2, PLPPR4, PLPP4, LPIN3, PLPP1, PLPPR3, PLPP5, PLPP3, PLPP2, PLPPR2, CHPT1, CEPT1, LPCAT3, LPCAT2, LPCAT4, ENSLAFG00000029362, ENSLAFG00000031736, PLA2G2D, ENSLAFG00000000361, PLA2G12A, PLA2G4A, PLB1, PLA2G2C, PLA2G4D, PLA2G4F, PLA2G4E, PLA2G6, PLA2G5, PLA2G12B, LOC100672052, PLA2G3, ENSLAFG00000012993, PLA2G2E, PLA2G2F, ENSLAFG00000023126, ENSLAFG00000023290, PLA2G10, PLA2G1B, ENSLAFG00000020893, PLD1, PLD4, PLD2, PLD3, ENPP6, ENPP2